Exchange and demand reactions in Enteroscipio rubneri (metagenomic species pangenome msp_0638)
Subsystem of Gut microbiome atlas model msp_0638, a genome-scale metabolic model of Enteroscipio rubneri (metagenomic species pangenome msp_0638). It holds 120 reactions.

Boundary reactions, boundary, both ways: Cl-; Cu2+; Mg; Ca2+; H2O; H2; Fe2+; fe3; L-Alanine; L-Arginine; L-Asparagine; L-Aspartate; L-Cysteine; L-Glutamate; L-Glutamine; L-Histidine; L-Isoleucine; L-Leucine; L-Lysine; L-Methionine; L-Phenylalanine; L-Threonine; L-Tryptophan; L-Tyrosine; L-Valine; Glycine; L-Proline; Mn2+; Co2+; Folate; H+; Zn2+; L-Serine.

Boundary reactions, boundary, enters the system: Sulfate; Phosphate; D-Glucose; Adenosine; AMP; Deoxyadenosine; D-Ribose; Heme; HYXN; Inosine; LACT; Niacin; Pyridoxal; Riboflavin; Thyminose; Uracil; Uridine; PAN; D-Fructose; beta D-Galactose.

Boundary reactions, boundary, closed by default: NH3; Nitrite; O2; Cytidine; D-Alanine; Deoxyguanosine; Deoxyinosine; Deoxyuridine; D-Serine; Glycerol; GSH; Guanine; Homocysteine; L-Inositol; Ornithine; PPi; XAN; (R)-3-Hydroxybutanoate; 5'-Deoxyadenosine; Calomide; Carnosine; Cbl; Citrate; Cys-Gly; Glycolaldehyde; Methanol; N-Acetyl-D-glucosamine; PM; Putrescine; Sorbitol; Spermidine; Taurine; Thiamin; TRHL; Oxidized glutathione; Adenine; Nicotinamide; 4-Hydroxybenzoate; D-Glutamate; Nitrate; N-Acetyl-D-mannosamine; Siroheme; Menaquinone 7; 2-Demethylmenaquinone 8; Menaquinone 8; Ubiquinone-8; ABEE; Nicotinamide ribonucleotide; 1,2-Diacyl-sn-glycerol dioctadecanoyl; Oxalate; H2O2; Sulfite.

Boundary reactions, boundary, leaves the system: Biomass; Butyrate; D-Lactate; Formate; Propionate; CO2; Acetate; Succinate; (S,S)-2,3-Butanediol; H2S; Acetaldehyde; Acetoacetate; Formaldehyde; Fumarate; Isovaleric acid.